Riboflavin biosynthesis in Sphingopyxis lindanitolerans

Class: Cofactor biosynthesis. Proteins placed by automatic annotation (unreviewed entries).

Sub-pathway: 2-hydroxy-3-oxobutyl phosphate from D-ribulose 5-phosphate
Step 1 of 1: 3,4-dihydroxy-2-butanone-4-phosphate synthase (EC 4.1.99.12). Genes: ribB (CVO77_11395, A0A2S8B9F6)
  D-ribulose 5-phosphate = (2S)-2-hydroxy-3-oxobutyl phosphate + formate + H(+) [RHEA:18457]

Sub-pathway: 5-amino-6-(D-ribitylamino)uracil from GTP
Step 1 of 4: GTP cyclohydrolase II (EC 3.5.4.25). Genes: ribA (CVO77_12165, A0A2S8B0J5)
  GTP + 4 H2O = 2,5-diamino-6-hydroxy-4-(5-phosphoribosylamino)-pyrimidine + formate + 2 phosphate + 3 H(+) [RHEA:23704]

Sub-pathway: riboflavin from 2-hydroxy-3-oxobutyl phosphate and 5-amino-6-(D-ribitylamino)uracil
Step 1 of 2: 6,7-dimethyl-8-ribityllumazine synthase (EC 2.5.1.78). Genes: ribH (CVO77_11400, A0A2S8B9S7)
  (2S)-2-hydroxy-3-oxobutyl phosphate + 5-amino-6-(D-ribitylamino)uracil = 6,7-dimethyl-8-(1-D-ribityl)lumazine + phosphate + 2 H2O + H(+) [RHEA:26152]

Not placed at a step:
Other members. Genes: ribD (CVO77_11450, A0A2S8BAL2)
